NAD Metabolism in Aerococcus urinaehominis CCUG42038B
Subsystem of EMBL GEMs Aerococcus urinaehominis CCUG42038B, a genome-scale metabolic model of Aerococcus urinaehominis CCUG42038B. It holds 4 reactions and 1 gene.
The model file names no subsystems; reactions are grouped by the subsystem or pathway that their identifiers have in BiGG, VMH, KEGG or MetaCyc, so a group may be only a fragment of its pathway.

1. Nicotinamide ribonucleotide phosphohydrolase, EC 3.1.3.5
   H2O + NMN -> Phosphate + N Ribosylnicotinamide C11H15N2O5  (cytosol)
   Genes: WP_067980033.1

2. Purine nucleoside phosphorylase, EC 2.4.2.1
   Phosphate + N Ribosylnicotinamide C11H15N2O5 <-> H+ + Nicotinamide + Alpha-D-Ribose 1-phosphate  (cytosol)

3. Nucleotide phosphatase, EC 2.4.2.1
   H+ + Nicotinate + Alpha-D-Ribose 1-phosphate -> Phosphate + Nicotinate D-ribonucleoside  (cytosol)

4. Nicotinate D-ribonucleotide synthase (ATP), EC 2.7.1.173
   ATP + Nicotinate D-ribonucleoside -> ADP + H+ + Nicotinate D-ribonucleotide  (cytosol)
   Genes: WP_067980033.1